A KEGG organism pathway
Organism: Syntrophus aciditrophicus (Prokaryotes > Bacteria > Thermodesulfobacteriota > Syntrophus)
The steps and any description are KEGG's general ones. This genome's genes are matched to them by orthology.

## Reactions
L-Asparaginyl-tRNA(Asn) => L-Aspartyl-tRNA(Asn). L-Asparaginyl-tRNA(Asn) + L-Glutamate + Orthophosphate + ADP <=> L-Aspartyl-tRNA(Asn) + L-Glutamine + ATP + H2O (R04212, EC 6.3.5.6). Catalysed by aspartyl-tRNA(Asn)/glutamyl-tRNA(Gln) amidotransferase subunit C: SYN_00307.
L-Glutamate => L-Glutamyl-tRNA(Gln). ATP + L-Glutamate + tRNA(Gln) <=> AMP + Diphosphate + L-Glutamyl-tRNA(Gln) (R03651, EC 6.1.1.24). Catalysed by nondiscriminating glutamyl-tRNA synthetase: SYN_01399.
Glutaminyl-tRNA => L-Glutamyl-tRNA(Gln). Glutaminyl-tRNA + L-Glutamate + Orthophosphate + ADP <=> L-Glutamyl-tRNA(Gln) + L-Glutamine + ATP + H2O (R03905, EC 6.3.5.7). Catalysed by aspartyl-tRNA(Asn)/glutamyl-tRNA(Gln) amidotransferase subunit C: SYN_00307.
L-Glutamate => L-Glutamyl-tRNA(Glu). tRNA(Glu) + L-Glutamate + ATP <=> L-Glutamyl-tRNA(Glu) + Diphosphate + AMP (R05578, EC 6.1.1.17, 6.1.1.24). Catalysed by glutamyl-tRNA synthetase: SYN_02557; nondiscriminating glutamyl-tRNA synthetase: SYN_01399.

## Other genes on the map
SYN_R03875: tRNA-Ala [K14218]
SYN_R03880: tRNA-Ala [K14218]
SYN_R03885: tRNA-Ala [K14218]
SYN_R03887: tRNA-Arg [K14219]
SYN_R03889: tRNA-Arg [K14219]
SYN_R03893: tRNA-Arg [K14219]
SYN_R03895: tRNA-Arg [K14219]
SYN_R03906: tRNA-Arg [K14219]
SYN_R03865: tRNA-Asn [K14220]
SYN_R03908: tRNA-Asn [K14220]
SYN_R03901: tRNA-Asp [K14221]
SYN_R03897: tRNA-Cys [K14222]
SYN_R03912: tRNA-Cys [K14222]
SYN_R03888: tRNA-Gln [K14223]
SYN_R03907: tRNA-Gln [K14223]
SYN_R03866: tRNA-Glu [K14224]
SYN_R03877: tRNA-Glu [K14224]
SYN_R03870: tRNA-Gly [K14225]
SYN_R03896: tRNA-Gly [K14225]
SYN_R03913: tRNA-Gly [K14225]
SYN_R03894: tRNA-His [K14226]
SYN_R03879: tRNA-Ile [K14227]
SYN_R03874: tRNA-Leu [K14228]
SYN_R03884: tRNA-Leu [K14228]
SYN_R03899: tRNA-Leu [K14228]
SYN_R03911: tRNA-Leu [K14228]
SYN_R03891: tRNA-Lys [K14229]
SYN_R03903: tRNA-Lys [K14229]
SYN_R03883: tRNA-Met [K14230]
SYN_R03890: tRNA-Met [K14230]
SYN_R03892: tRNA-Met [K14230]
SYN_R03873: tRNA-Phe [K14231]
SYN_R03867: tRNA-Pro [K14232]
SYN_R03898: tRNA-Pro [K14232]
SYN_R03902: tRNA-Pro [K14232]
SYN_R03863: tRNA-Ser [K14233]
SYN_R03864: tRNA-Ser [K14233]
SYN_R03904: tRNA-Ser [K14233]
SYN_R03905: tRNA-Ser [K14233]
SYN_R03868: tRNA-Thr [K14234]
SYN_R03871: tRNA-Thr [K14234]
SYN_R03910: tRNA-Thr [K14234]
SYN_R03872: tRNA-Trp [K14235]
SYN_R03869: tRNA-Tyr [K14236]
SYN_R03876: tRNA-Val [K14237]
SYN_R03900: tRNA-Val [K14237]
SYN_R03909: tRNA-Val [K14237]
SYN_R03886: tRNA-Sec [K14238]
SYN_00308: aspartyl/glutamyl-tRNA(asn/gln) amidotransferase subunit
SYN_02603: aspartyl/glutamyl-tRNA(Asn/Gln) amidotransferase subunit
SYN_00309: aspartyl/glutamyl-tRNA(asn/gln) amidotransferase subunit
SYN_02604: aspartyl/glutamyl-tRNA(Asn/Gln) amidotransferase subunit

## Compounds on the reference map, across all species
L-Glutamate; Glycine; L-Alanine; L-Lysine; L-Aspartate; L-Arginine; L-Glutamine; L-Serine; L-Methionine; L-Tryptophan; L-Phenylalanine; L-Tyrosine; L-Cysteine; Tetrahydrofolate; L-Leucine; L-Histidine; L-Proline; L-Asparagine; L-Valine; L-Threonine; 10-Formyltetrahydrofolate; L-Isoleucine; L-Alanyl-tRNA; O-Phospho-L-serine; L-Lysyl-tRNA; L-Leucyl-tRNA; L-Arginyl-tRNA(Arg); Glutaminyl-tRNA; Glycyl-tRNA(Gly); L-Methionyl-tRNA; L-Seryl-tRNA(Ser); L-Valyl-tRNA(Val); L-Prolyl-tRNA(Pro); L-Tyrosyl-tRNA(Tyr); L-Aspartyl-tRNA(Asp); L-Glutamyl-tRNA(Glu); L-Histidyl-tRNA(His); L-Threonyl-tRNA(Thr); L-Cysteinyl-tRNA(Cys); L-Isoleucyl-tRNA(Ile); N-Formylmethionyl-tRNA; L-Asparaginyl-tRNA(Asn); L-Phenylalanyl-tRNA(Phe); L-Tryptophanyl-tRNA(Trp); L-Glutamyl-tRNA(Gln); L-Aspartyl-tRNA(Asn); L-Seryl-tRNA(Sec); L-Selenocysteinyl-tRNA(Sec); L-Pyrrolysine; O-Phosphoseryl-tRNA(Sec); O-Phosphoseryl-tRNA(Cys); L-Pyrrolysyl-tRNA(Pyl)

Name of this pathway: Aminoacyl-tRNA biosynthesis - Syntrophus aciditrophicus
KEGG pathway sat00970
Class: Genetic Information Processing > Translation
